# Lipid metabolism > lipid degradation > sphingolipid degradation

Organism: Brassica napus
Source: MapMan bin assignment (PLAZA 5.0)

Lipid metabolism > lipid degradation > sphingolipid degradation > glucosylceramidase (GCD) (10):
A02p26760 C02p42560 C06p12280 A01p31490 C03p33250 C07p13670 A09p32690 C01p40130 A03p27540 A07p08810

Lipid metabolism > lipid degradation > sphingolipid degradation > ceramidase activities (17):
A01p13690, A02p29780, A03p53470, A04p29150, A05p07990, A06p46080, A08p15660, A08p35690, A10p05940, C01p16580, C02p47180, C04p09650, C04p66360, C05p05430, C07p29440, C07p51800, C08p03000

Lipid metabolism > lipid degradation > sphingolipid degradation > sphingosine kinase (4):
A03p52810, A08p15120, C03p83270, C07p51250

Lipid metabolism > lipid degradation > sphingolipid degradation > sphingosine-1-phosphate lyase (2):
- C03p74690
- A08p25960

Identifier: 5.7.5
Parent bin: Lipid metabolism > lipid degradation
Child terms with annotated genes: Lipid metabolism > lipid degradation > sphingolipid degradation > glucosylceramidase (GCD) (10); Lipid metabolism > lipid degradation > sphingolipid degradation > ceramidase activities (17); Lipid metabolism > lipid degradation > sphingolipid degradation > sphingosine kinase (4); Lipid metabolism > lipid degradation > sphingolipid degradation > sphingosine-1-phosphate lyase (2)
